Pimeloyl-CoA biosynthesis in Thermocrinis minervae

Class: Metabolic intermediate metabolism. Proteins placed by automatic annotation (unreviewed entries).

Sub-pathway: pimeloyl-CoA from pimelate
Step 1 of 1: 6-carboxyhexanoate--CoA ligase (EC 6.2.1.14). Genes: bioW (SAMN05444391_0722, A0A1M6RP55)
  heptanedioate + ATP + CoA = 6-carboxyhexanoyl-CoA + AMP + diphosphate [RHEA:14781]
